(R)-mevalonate biosynthesis in Psilocybe cyanescens

Class: Metabolic intermediate biosynthesis. Proteins placed by automatic annotation (unreviewed entries).

Sub-pathway: (R)-mevalonate from acetyl-CoA
Step 3 of 3: hydroxymethylglutaryl-CoA reductase (NADPH) (EC 1.1.1.34). Genes: CVT25_014651 (A0A409WU84), CVT25_005343 (A0A409WWR4), CVT25_009737 (A0A409XTL1)
  (R)-mevalonate + 2 NADP(+) + CoA = (3S)-3-hydroxy-3-methylglutaryl-CoA + 2 NADPH + 2 H(+) [RHEA:15989]
